# Oxidative phosphorylation - Panthera leo (lion)
KEGG pathway plez00190
Organism: Panthera leo (lion) (Eukaryotes > Animals > Mammals > Carnivora)
Projected from a reference pathway through KEGG orthologs, so not all of it need apply to this organism.
Class: Metabolism > Energy metabolism

[Reactions]
* Succinate + Quinone => Fumarate + Hydroquinone. Quinone + Succinate <=> Hydroquinone + Fumarate (R02164, EC 1.3.5.1). Catalysed by succinate dehydrogenase (ubiquinone) flavoprotein subunit: SDHA (122228775); succinate dehydrogenase (ubiquinone) iron-sulfur subunit: SDHB (122227145); succinate dehydrogenase (ubiquinone) cytochrome b560 subunit: SDHC (122211407); succinate dehydrogenase (ubiquinone) membrane anchor subunit: SDHD (122199192).
* Ubiquinone + NADH + H+ => Ubiquinol + NAD+. Ubiquinone + NADH + H+ + 4 H+ <=> Ubiquinol + NAD+ + 4 H+ (R11945, EC 7.1.1.2). Catalysed by NADH-ubiquinone oxidoreductase chain 1: ND1 (26129522); NADH-ubiquinone oxidoreductase chain 3: ND3 (26129534); NADH-ubiquinone oxidoreductase chain 4: ND4 (26129513); NADH-ubiquinone oxidoreductase chain 4L: ND4L (26129535); NADH-ubiquinone oxidoreductase chain 5: ND5 (26129538); NADH-ubiquinone oxidoreductase chain 6: ND6 (26129515); NADH dehydrogenase (ubiquinone) Fe-S protein 1: NDUFS1 (122226538); NADH dehydrogenase (ubiquinone) Fe-S protein 2: NDUFS2 (122211644); NADH dehydrogenase (ubiquinone) Fe-S protein 3: NDUFS3 (122199544); NADH dehydrogenase (ubiquinone) Fe-S protein 7: NDUFS7 (122213696); NADH dehydrogenase (ubiquinone) Fe-S protein 8: NDUFS8 (122199612), 122215264; NADH dehydrogenase (ubiquinone) flavoprotein 1: NDUFV1 (122200839); NADH dehydrogenase (ubiquinone) flavoprotein 2: NDUFV2 (122204249).
* Ubiquinone + Succinate <=> Ubiquinol + Fumarate (R13223, EC 1.3.5.1). Catalysed by succinate dehydrogenase (ubiquinone) flavoprotein subunit: SDHA; succinate dehydrogenase (ubiquinone) iron-sulfur subunit: SDHB.

[Other genes on the map]
* 122208460: ubiquinol-cytochrome c reductase iron-sulfur subunit [K00411; EC 7.1.1.8]
* CYTB (26129539): ubiquinol-cytochrome c reductase cytochrome b subunit [K00412]
* 122210977: ubiquinol-cytochrome c reductase cytochrome c1 subunit [K00413]
* 122214305: ubiquinol-cytochrome c reductase core subunit 1 [K00414]
* 122210107: ubiquinol-cytochrome c reductase core subunit 2 [K00415]
* 122226951: ubiquinol-cytochrome c reductase subunit 6 [K00416]
* 122217649: ubiquinol-cytochrome c reductase subunit 8 [K00418]
* 122203701: ubiquinol-cytochrome c reductase subunit 9 [K00419]
* PPA1 (122202228): inorganic pyrophosphatase [K01507; EC 3.6.1.1]
* PPA2 (122217988): inorganic pyrophosphatase [K01507; EC 3.6.1.1]
* ATP4A (122208198): H+/K+-exchanging ATPase subunit alpha [K01542; EC 7.2.2.19]
* ATP4B (122229480): H+/K+-exchanging ATPase subunit beta [K01543; EC 7.2.2.19]
* ATP12A (122207215): non-gastric H+/K+-exchanging ATPase [K01544; EC 7.2.2.19]
* ATP8 (26129533): F-type H+-transporting ATPase subunit 8 [K02125]
* ATP6 (26129509): F-type H+-transporting ATPase subunit a [K02126]
* ATP5PB (122228381): F-type H+-transporting ATPase subunit b [K02127]
* ATP5ME (122218714): F-type H+-transporting ATPase subunit e [K02129]
* 122220730: LOW QUALITY PROTEIN: ATP synthase subunit f, mitochondrial-like [K02130]
* ATP5PF (122229625): F-type H+-transporting ATPase subunit 6 [K02131]
* ATP5F1A (122203457): F-type H+-transporting ATPase subunit alpha [K02132]
* ATP5F1B (122224710): F-type H+-transporting ATPase subunit beta [K02133; EC 7.1.2.2]
* ATP5F1D (122213260): F-type H+-transporting ATPase subunit delta [K02134]
* ATP5F1C (122223844): F-type H+-transporting ATPase subunit gamma [K02136]
* ATP5PO (122198435): F-type H+-transporting ATPase subunit O [K02137]
* ATP5PD (122206456): F-type H+-transporting ATPase subunit d [K02138]
* ATP5MG (122199144): F-type H+-transporting ATPase subunit g [K02140]
* 122201063: F-type H+-transporting ATPase subunit g [K02140]
* ATP6V1H (122211106): V-type H+-transporting ATPase subunit H [K02144]
* ATP6V1A (122198782): V-type H+-transporting ATPase subunit A [K02145; EC 7.1.2.2]
* ATP6V0D1 (122207617): V-type H+-transporting ATPase subunit d [K02146]
* ATP6V0D2 (122210781): V-type H+-transporting ATPase subunit d [K02146]
* ATP6V1B1 (122216178): V-type H+-transporting ATPase subunit B [K02147]
* ATP6V1B2 (122217549): V-type H+-transporting ATPase subunit B [K02147]
* ATP6V1C1 (122210680): V-type H+-transporting ATPase subunit C [K02148]
* ATP6V1C2 (122216621): V-type H+-transporting ATPase subunit C [K02148]
* ATP6V1D (122222847): V-type H+-transporting ATPase subunit D [K02149]
* ATP6V1E2 (122216016): V-type H+-transporting ATPase subunit E [K02150]
* ATP6V1E1 (122224061): V-type H+-transporting ATPase subunit E [K02150]
* ATP6V1F (122211033): V-type H+-transporting ATPase subunit F [K02151]
* ATP6V1G1 (122205013): V-type H+-transporting ATPase subunit G [K02152]
* ATP6V1G3 (122211865): V-type H+-transporting ATPase subunit G [K02152]
* ATP6V1G2 (122219681): V-type H+-transporting ATPase subunit G [K02152]
* ATP6V0E2 (122212976): V-type H+-transporting ATPase subunit e [K02153]
* ATP6V0E1 (122224551): V-type H+-transporting ATPase subunit e [K02153]
* TCIRG1 (122199605): V-type H+-transporting ATPase subunit a [K02154]
* ATP6V0A2 (122203301): V-type H+-transporting ATPase subunit a [K02154]
* ATP6V0A1 (122207154): V-type H+-transporting ATPase subunit a [K02154]
* ATP6V0A4 (122212205): V-type H+-transporting ATPase subunit a [K02154]
* ATP6V0C (122209920): V-type H+-transporting ATPase 16kDa proteolipid subunit [K02155]
* COX1 (26129530): cytochrome c oxidase subunit 1 [K02256; EC 7.1.1.9]
* 122207286: heme o synthase [K02257; EC 2.5.1.141]
* 122206482: cytochrome c oxidase assembly protein subunit 11 [K02258]
* COX15 (122202771): heme a synthase [K02259; EC 1.17.99.9]
* 122198353: cytochrome c oxidase assembly protein subunit 17 [K02260]
* COX3 (26129510): cytochrome c oxidase subunit 3 [K02262]
* 122215015: cytochrome c oxidase subunit 5b [K02265]
* 122198557: cytochrome c oxidase subunit 6A1, mitochondrial-like [K02266]
* 122203427: cytochrome c oxidase subunit 6A1, mitochondrial [K02266]
* 122209980: cytochrome c oxidase subunit 6A2, mitochondrial [K02266]
* 122210624: cytochrome c oxidase subunit 6c [K02268]
* 122218268: cytochrome c oxidase subunit 7b [K02271]
* 122200966: cytochrome c oxidase subunit 7c [K02272]
* 122199780: cytochrome c oxidase subunit 8 [K02273]
* ATP6V0B (122227972): V-type H+-transporting ATPase 21kDa proteolipid subunit [K03661]
* NDUFS4 (122226593): NADH dehydrogenase (ubiquinone) Fe-S protein 4 [K03937]
* NDUFS5 (122226825): NADH dehydrogenase (ubiquinone) Fe-S protein 5 [K03938]
* NDUFS6 (122228551): NADH dehydrogenase (ubiquinone) Fe-S protein 6 [K03939]
* NDUFV3 (122230325): NADH dehydrogenase (ubiquinone) flavoprotein 3 [K03944]
* NDUFA2 (122218920): NADH dehydrogenase (ubiquinone) 1 alpha subcomplex subunit 2 [K03946]
* NDUFA3 (122208160): NADH dehydrogenase (ubiquinone) 1 alpha subcomplex subunit 3 [K03947]
* 122221478: NADH dehydrogenase (ubiquinone) 1 alpha subcomplex subunit 3 [K03947]
* COXFA4 (122208150): NADH dehydrogenase (ubiquinone) 1 alpha subcomplex subunit 4 [K03948]
* 122221215: NADH dehydrogenase (ubiquinone) 1 alpha subcomplex subunit 4 [K03948]
* COXFA4L2 (122224729): NADH dehydrogenase (ubiquinone) 1 alpha subcomplex subunit 4 [K03948]
* NDUFA5 (122210627): NADH dehydrogenase (ubiquinone) 1 alpha subcomplex subunit 5 [K03949]
* NDUFA6 (122225206): NADH dehydrogenase (ubiquinone) 1 alpha subcomplex subunit 6 [K03950]
* NDUFA7 (122213870): NADH dehydrogenase (ubiquinone) 1 alpha subcomplex subunit 7 [K03951]
* NDUFA8 (122205083): NADH dehydrogenase (ubiquinone) 1 alpha subcomplex subunit 8 [K03952]
* NDUFA9 (122224130): NADH dehydrogenase (ubiquinone) 1 alpha subcomplex subunit 9 [K03953]
* NDUFA10 (122226864): NADH dehydrogenase (ubiquinone) 1 alpha subcomplex subunit 10 [K03954]
* NDUFAB1 (122210054): NADH dehydrogenase (ubiquinone) 1 alpha/beta subcomplex 1, acyl-carrier protein [K03955]
* 122225889: NADH dehydrogenase (ubiquinone) 1 alpha/beta subcomplex 1, acyl-carrier protein [K03955]
* NDUFA11 (122213819): NADH dehydrogenase (ubiquinone) 1 alpha subcomplex subunit 11 [K03956]
* NDUFB1 (122223067): NADH dehydrogenase (ubiquinone) 1 beta subcomplex subunit 1 [K03957]
* NDUFB2 (122212667): NADH dehydrogenase (ubiquinone) 1 beta subcomplex subunit 2 [K03958]
* NDUFB3 (122226479): NADH dehydrogenase (ubiquinone) 1 beta subcomplex subunit 3 [K03959]
* 122216995: NADH dehydrogenase (ubiquinone) 1 beta subcomplex subunit 4 [K03960]
* NDUFB4 (122230253): NADH dehydrogenase (ubiquinone) 1 beta subcomplex subunit 4 [K03960]
* NDUFB5 (122229611): NADH dehydrogenase (ubiquinone) 1 beta subcomplex subunit 5 [K03961]
* NDUFB6 (122205242): NADH dehydrogenase (ubiquinone) 1 beta subcomplex subunit 6 [K03962]
* NDUFB7 (122214066): NADH dehydrogenase (ubiquinone) 1 beta subcomplex subunit 7 [K03963]
* NDUFB8 (122202599): NADH dehydrogenase (ubiquinone) 1 beta subcomplex subunit 8 [K03964]
* NDUFB9 (122211034): NADH dehydrogenase (ubiquinone) 1 beta subcomplex subunit 9 [K03965]
* NDUFB10 (122209581): NADH dehydrogenase (ubiquinone) 1 beta subcomplex subunit 10 [K03966]
* NDUFC1 (122217851): NADH dehydrogenase (ubiquinone) 1 subunit C1 [K03967]
* NDUFC2 (122200774): NADH dehydrogenase (ubiquinone) 1 subunit C2 [K03968]
* 122213171: NADH dehydrogenase (ubiquinone) 1 subunit C2 [K03968]
* 122223645: cytochrome c-like [K08738]
* 122224333: cytochrome c-like [K08738]
* 122202618: NADH dehydrogenase (ubiquinone) 1 alpha subcomplex subunit 12 [K11352]
* NDUFA12 (122224940): NADH dehydrogenase (ubiquinone) 1 alpha subcomplex subunit 12 [K11352]
* NDUFA13 (122214231): NADH dehydrogenase (ubiquinone) 1 alpha subcomplex subunit 13 [K11353]

[Modules complete in this genome]
* NADH dehydrogenase (ubiquinone) Fe-S protein/flavoprotein complex, mitochondria (M00143)
* Succinate dehydrogenase (ubiquinone) (M00148)
* Cytochrome bc1 complex respiratory unit (M00151)
